L-homocysteine biosynthesis in Octadecabacter temperatus

Class: Amino-acid biosynthesis. Proteins placed by automatic annotation (unreviewed entries).

Sub-pathway: L-homocysteine from S-adenosyl-L-homocysteine
Step 1 of 1: adenosylhomocysteinase (EC 3.13.2.1). Genes: ahcY (OSB_32360, A0A0K0Y9Z1)
  S-adenosyl-L-homocysteine + H2O = L-homocysteine + adenosine [RHEA:21708]
